One subsystem of HOMOLOGY (hanpo-GEM), a genome-scale metabolic model of Ogataea polymorpha: 107 reactions and 22 genes.

reaction | equation | compartment | EC | gene rule | PMID
acyl-CoA:sterol acyltransferase (oleoyl-CoA:ergosterol), ER membrane | oleoyl-CoA + ergosterol <-> coenzyme A + ergosteryl oleate | endoplasmic reticulum membrane | 2.3.1.26 | Hanpo2_74573 | -
acyl-CoA:sterol acyltransferase (palmitoleoyl-CoA:ergosterol), ER membrane | palmitoleoyl-CoA(4-) + ergosterol <-> coenzyme A + ergosteryl palmitoleate | endoplasmic reticulum membrane | 2.3.1.26 | Hanpo2_74573 | -
C-s24 sterol reductase | ergosta-5,7,22,24(28)-tetraen-3beta-ol + H+ + NADPH -> ergosterol + NADP(+) | endoplasmic reticulum | 1.3.1.71 | Hanpo2_16153 | -
lanosterol synthase | (S)-2,3-epoxysqualene -> lanosterol | cytoplasm | 5.4.99.7 | Hanpo2_16559 | -
cytochrome P450 lanosterol 14-alpha-demethylase (NADP) | 2 H+ + lanosterol + 3 NADPH + 3 oxygen -> 4,4-dimethyl-5alpha-cholesta-8,14,24-trien-3beta-ol + formate + 4 H2O + 3 NADP(+) | cytoplasm | 1.14.13.70, 1.6.2.4 | Hanpo2_16318 and Hanpo2_16447 | -
C-14 sterol reductase | 4,4-dimethyl-5alpha-cholesta-8,14,24-trien-3beta-ol + H+ + NADPH -> 14-demethyllanosterol + NADP(+) | cytoplasm | 1.3.1.70 | Hanpo2_24996 | -
C-4 sterol methyl oxidase (4,4-dimethylzymosterol) | 14-demethyllanosterol + 3 H+ + 3 NADPH + 3 oxygen -> 4beta-methylzymosterol-4alpha-carboxylic acid + 4 H2O + 3 NADP(+) | cytoplasm | 1.14.13.72 | Hanpo2_15427 or Hanpo2_76299 | -
C-3 sterol dehydrogenase (4-methylzymosterol) | 4beta-methylzymosterol-4alpha-carboxylic acid + NAD -> 3-dehydro-4-methylzymosterol + carbon dioxide + H+ + NADH | cytoplasm | 1.1.1.170 | Hanpo2_95311 | -
C-3 sterol keto reductase (4-methylzymosterol) | 3-dehydro-4-methylzymosterol + H+ + NADPH -> 4alpha-methylzymosterol + NADP(+) | cytoplasm | 1.1.1.270 | Hanpo2_94362 | -
C-4 methyl sterol oxidase | 4alpha-methylzymosterol + H+ + NADPH + oxygen -> H2O + NADP(+) + zymosterol intermediate 1a | cytoplasm | 1.14.13.72 | Hanpo2_15427 or Hanpo2_76299 | -
C-3 sterol dehydrogenase | NADP(+) + zymosterol intermediate 1c -> carbon dioxide + H+ + NADPH + zymosterol intermediate 2 | cytoplasm | 1.1.1.170 | Hanpo2_95311 | -
C-3 sterol keto reductase (zymosterol) | H+ + NADPH + zymosterol intermediate 2 -> NADP(+) + zymosterol | cytoplasm | 1.1.1.270 | Hanpo2_94362 | -
S-adenosyl-methionine delta-24-sterol-c-methyltransferase | S-adenosyl-L-methionine + zymosterol -> fecosterol + H+ + S-adenosyl-L-homocysteine | cytoplasm | 2.1.1.41 | Hanpo2_98634 | -
C-8 sterol isomerase | fecosterol -> episterol | cytoplasm | 5.-.-.- | Hanpo2_11793 | -
C-5 sterol desaturase | episterol + H+ + NADPH + oxygen -> ergosta-5,7,24(28)-trien-3beta-ol + 2 H2O + NADP(+) | cytoplasm | 1.14.19.20 | Hanpo2_76469 | -
C-22 sterol desaturase (NADP) | ergosta-5,7,24(28)-trien-3beta-ol + H+ + NADPH + oxygen -> ergosta-5,7,22,24(28)-tetraen-3beta-ol + 2 H2O + NADP(+) | cytoplasm | 1.14.19.41 | Hanpo2_98776 | -
C-4 methyl sterol oxidase | H+ + NADPH + oxygen + zymosterol intermediate 1a -> 2 H2O + NADP(+) + zymosterol intermediate 1b | cytoplasm | 1.14.13.72 | Hanpo2_15427 or Hanpo2_76299 | -
C-4 methyl sterol oxidase | H+ + NADPH + oxygen + zymosterol intermediate 1b -> H2O + NADP(+) + zymosterol intermediate 1c | cytoplasm | 1.14.13.72 | Hanpo2_15427 or Hanpo2_76299 | -
squalene epoxidase (NAD) | H+ + NADH + oxygen + squalene -> (S)-2,3-epoxysqualene + H2O + NAD | endoplasmic reticulum | 1.14.14.17 | Hanpo2_17351 | -
squalene epoxidase (NADP) | H+ + NADPH + oxygen + squalene -> (S)-2,3-epoxysqualene + H2O + NADP(+) | endoplasmic reticulum | 1.14.14.17 | Hanpo2_17351 | -
squalene synthase | 2 farnesyl diphosphate + H+ + NADPH -> 2 diphosphate + NADP(+) + squalene | cytoplasm | 2.5.1.21 | Hanpo2_17472 | -
1-acyl-sn-glycerol-3-phosphate acyltransferase (1-16:0, 2-18:1), lipid particle | oleoyl-CoA + 1-acyl-sn-glycerol 3-phosphate (16:0) -> coenzyme A + phosphatidate (1-16:0, 2-18:1) | lipid particle | 2.3.1.51, 3.1.1.3 | Hanpo2_16477 or Hanpo2_16477 | -
1-acyl-sn-glycerol-3-phosphate acyltransferase (1-16:1, 2-18:1), lipid particle | oleoyl-CoA + 1-acyl-sn-glycerol 3-phosphate (16:1) -> coenzyme A + phosphatidate (1-16:1, 2-18:1) | lipid particle | 2.3.1.51, 3.1.1.3 | Hanpo2_16477 or Hanpo2_16477 | -
1-acyl-sn-glycerol-3-phosphate acyltransferase (1-18:0, 2-18:1), lipid particle | oleoyl-CoA + 1-acyl-sn-glycerol 3-phosphate (18:0) -> coenzyme A + phosphatidate (1-18:0, 2-18:1) | lipid particle | 2.3.1.51, 3.1.1.3 | Hanpo2_16477 or Hanpo2_16477 | -
1-acyl-sn-glycerol-3-phosphate acyltransferase (1-18:1, 2-18:1), lipid particle | oleoyl-CoA + 1-acyl-sn-glycerol 3-phosphate (18:1) -> coenzyme A + phosphatidate (1-18:1, 2-18:1) | lipid particle | 2.3.1.51, 3.1.1.3 | Hanpo2_16477 or Hanpo2_16477 | -
diacylglycerol acyltransferase (1-16:0, 2-16:1, 3-16:0), ER membrane | palmitoyl-CoA + diglyceride (1-16:0, 2-16:1) -> coenzyme A + triglyceride (1-16:0, 2-16:1, 3-16:0) | endoplasmic reticulum membrane | 2.3.1.20, 2.3.1.22, 2.3.1.26 | Hanpo2_74573 | -
diacylglycerol acyltransferase (1-16:0, 2-18:1, 3-16:0), ER membrane | palmitoyl-CoA + diglyceride (1-16:0, 2-18:1) -> coenzyme A + triglyceride (1-16:0, 2-18:1, 3-16:0) | endoplasmic reticulum membrane | 2.3.1.20, 2.3.1.22, 2.3.1.26 | Hanpo2_74573 | -
diacylglycerol acyltransferase (1-16:1, 2-16:1, 3-16:0), ER membrane | palmitoyl-CoA + diglyceride (1-16:1, 2-16:1) -> coenzyme A + triglyceride (1-16:1, 2-16:1, 3-16:0) | endoplasmic reticulum membrane | 2.3.1.20, 2.3.1.22, 2.3.1.26 | Hanpo2_74573 | -
diacylglycerol acyltransferase (1-16:1, 2-18:1, 3-16:0), ER membrane | palmitoyl-CoA + diglyceride (1-16:1, 2-18:1) -> coenzyme A + triglyceride (1-16:1, 2-18:1, 3-16:0) | endoplasmic reticulum membrane | 2.3.1.20, 2.3.1.22, 2.3.1.26 | Hanpo2_74573 | -
diacylglycerol acyltransferase (1-18:0, 2-16:1, 3-16:0), ER membrane | palmitoyl-CoA + diglyceride (1-18:0, 2-16:1) -> coenzyme A + triglyceride (1-18:0, 2-16:1, 3-16:0) | endoplasmic reticulum membrane | 2.3.1.20, 2.3.1.22, 2.3.1.26 | Hanpo2_74573 | -
diacylglycerol acyltransferase (1-18:0, 2-18:1, 3-16:0), ER membrane | palmitoyl-CoA + diglyceride (1-18:0, 2-18:1) -> coenzyme A + triglyceride (1-18:0, 2-18:1, 3-16:0) | endoplasmic reticulum membrane | 2.3.1.20, 2.3.1.22, 2.3.1.26 | Hanpo2_74573 | -
diacylglycerol acyltransferase (1-18:1, 2-16:1, 3-16:0), ER membrane | palmitoyl-CoA + diglyceride (1-18:1, 2-16:1) -> coenzyme A + triglyceride (1-18:1, 2-16:1, 3-16:0) | endoplasmic reticulum membrane | 2.3.1.20, 2.3.1.22, 2.3.1.26 | Hanpo2_74573 | -
diacylglycerol acyltransferase (1-18:1, 2-18:1, 3-16:0), ER membrane | palmitoyl-CoA + diglyceride (1-18:1, 2-18:1) -> coenzyme A + triglyceride (1-18:1, 2-18:1, 3-16:0) | endoplasmic reticulum membrane | 2.3.1.20, 2.3.1.22, 2.3.1.26 | Hanpo2_74573 | -
diacylglycerol acyltransferase (1-16:0, 2-16:1, 3-16:1), ER membrane | palmitoleoyl-CoA(4-) + diglyceride (1-16:0, 2-16:1) -> coenzyme A + triglyceride (1-16:0, 2-16:1, 3-16:1) | endoplasmic reticulum membrane | 2.3.1.20, 2.3.1.22, 2.3.1.26 | Hanpo2_74573 | -
diacylglycerol acyltransferase (1-16:0, 2-18:1, 3-16:1), ER membrane | palmitoleoyl-CoA(4-) + diglyceride (1-16:0, 2-18:1) -> coenzyme A + triglyceride (1-16:0, 2-18:1, 3-16:1) | endoplasmic reticulum membrane | 2.3.1.20, 2.3.1.22, 2.3.1.26 | Hanpo2_74573 | -
diacylglycerol acyltransferase (1-16:1, 2-16:1, 3-16:1), ER membrane | palmitoleoyl-CoA(4-) + diglyceride (1-16:1, 2-16:1) -> coenzyme A + triglyceride (1-16:1, 2-16:1, 3-16:1) | endoplasmic reticulum membrane | 2.3.1.20, 2.3.1.22, 2.3.1.26 | Hanpo2_74573 | -
diacylglycerol acyltransferase (1-16:1, 2-18:1, 3-16:1), ER membrane | palmitoleoyl-CoA(4-) + diglyceride (1-16:1, 2-18:1) -> coenzyme A + triglyceride (1-16:1, 2-18:1, 3-16:1) | endoplasmic reticulum membrane | 2.3.1.20, 2.3.1.22, 2.3.1.26 | Hanpo2_74573 | -
diacylglycerol acyltransferase (1-18:0, 2-16:1, 3-16:1), ER membrane | palmitoleoyl-CoA(4-) + diglyceride (1-18:0, 2-16:1) -> coenzyme A + triglyceride (1-18:0, 2-16:1, 3-16:1) | endoplasmic reticulum membrane | 2.3.1.20, 2.3.1.22, 2.3.1.26 | Hanpo2_74573 | -
diacylglycerol acyltransferase (1-18:0, 2-18:1, 3-16:1), ER membrane | palmitoleoyl-CoA(4-) + diglyceride (1-18:0, 2-18:1) -> coenzyme A + triglyceride (1-18:0, 2-18:1, 3-16:1) | endoplasmic reticulum membrane | 2.3.1.20, 2.3.1.22, 2.3.1.26 | Hanpo2_74573 | -
diacylglycerol acyltransferase (1-18:1, 2-16:1, 3-16:1), ER membrane | palmitoleoyl-CoA(4-) + diglyceride (1-18:1, 2-16:1) -> coenzyme A + triglyceride (1-18:1, 2-16:1, 3-16:1) | endoplasmic reticulum membrane | 2.3.1.20, 2.3.1.22, 2.3.1.26 | Hanpo2_74573 | -
diacylglycerol acyltransferase (1-18:1, 2-18:1, 3-16:1), ER membrane | palmitoleoyl-CoA(4-) + diglyceride (1-18:1, 2-18:1) -> coenzyme A + triglyceride (1-18:1, 2-18:1, 3-16:1) | endoplasmic reticulum membrane | 2.3.1.20, 2.3.1.22, 2.3.1.26 | Hanpo2_74573 | -
diacylglycerol acyltransferase (1-16:0, 2-16:1, 3-18:0), ER membrane | stearoyl-CoA + diglyceride (1-16:0, 2-16:1) -> coenzyme A + triglyceride (1-16:0, 2-16:1, 3-18:0) | endoplasmic reticulum membrane | 2.3.1.20, 2.3.1.22, 2.3.1.26 | Hanpo2_74573 | -
diacylglycerol acyltransferase (1-16:0, 2-18:1, 3-18:0), ER membrane | stearoyl-CoA + diglyceride (1-16:0, 2-18:1) -> coenzyme A + triglyceride (1-16:0, 2-18:1, 3-18:0) | endoplasmic reticulum membrane | 2.3.1.20, 2.3.1.22, 2.3.1.26 | Hanpo2_74573 | -
diacylglycerol acyltransferase (1-16:1, 2-16:1, 3-18:0), ER membrane | stearoyl-CoA + diglyceride (1-16:1, 2-16:1) -> coenzyme A + triglyceride (1-16:1, 2-16:1, 3-18:0) | endoplasmic reticulum membrane | 2.3.1.20, 2.3.1.22, 2.3.1.26 | Hanpo2_74573 | -
diacylglycerol acyltransferase (1-16:1, 2-18:1, 3-18:0), ER membrane | stearoyl-CoA + diglyceride (1-16:1, 2-18:1) -> coenzyme A + triglyceride (1-16:1, 2-18:1, 3-18:0) | endoplasmic reticulum membrane | 2.3.1.20, 2.3.1.22, 2.3.1.26 | Hanpo2_74573 | -
diacylglycerol acyltransferase (1-18:0, 2-16:1, 3-18:0), ER membrane | stearoyl-CoA + diglyceride (1-18:0, 2-16:1) -> coenzyme A + triglyceride (1-18:0, 2-16:1, 3-18:0) | endoplasmic reticulum membrane | 2.3.1.20, 2.3.1.22, 2.3.1.26 | Hanpo2_74573 | -
diacylglycerol acyltransferase (1-18:0, 2-18:1, 3-18:0), ER membrane | stearoyl-CoA + diglyceride (1-18:0, 2-18:1) -> coenzyme A + triglyceride (1-18:0, 2-18:1, 3-18:0) | endoplasmic reticulum membrane | 2.3.1.20, 2.3.1.22, 2.3.1.26 | Hanpo2_74573 | -
diacylglycerol acyltransferase (1-18:1, 2-16:1, 3-18:0), ER membrane | stearoyl-CoA + diglyceride (1-18:1, 2-16:1) -> coenzyme A + triglyceride (1-18:1, 2-16:1, 3-18:0) | endoplasmic reticulum membrane | 2.3.1.20, 2.3.1.22, 2.3.1.26 | Hanpo2_74573 | -
diacylglycerol acyltransferase (1-18:1, 2-18:1, 3-18:0), ER membrane | stearoyl-CoA + diglyceride (1-18:1, 2-18:1) -> coenzyme A + triglyceride (1-18:1, 2-18:1, 3-18:0) | endoplasmic reticulum membrane | 2.3.1.20, 2.3.1.22, 2.3.1.26 | Hanpo2_74573 | -
diacylglycerol acyltransferase (1-16:0, 2-16:1, 3-18:1), ER membrane | oleoyl-CoA + diglyceride (1-16:0, 2-16:1) -> coenzyme A + triglyceride (1-16:0, 2-16:1, 3-18:1) | endoplasmic reticulum membrane | 2.3.1.20, 2.3.1.22, 2.3.1.26 | Hanpo2_74573 | -
diacylglycerol acyltransferase (1-16:0, 2-18:1, 3-18:1), ER membrane | oleoyl-CoA + diglyceride (1-16:0, 2-18:1) -> coenzyme A + triglyceride (1-16:0, 2-18:1, 3-18:1) | endoplasmic reticulum membrane | 2.3.1.20, 2.3.1.22, 2.3.1.26 | Hanpo2_74573 | -
diacylglycerol acyltransferase (1-16:1, 2-16:1, 3-18:1), ER membrane | oleoyl-CoA + diglyceride (1-16:1, 2-16:1) -> coenzyme A + triglyceride (1-16:1, 2-16:1, 3-18:1) | endoplasmic reticulum membrane | 2.3.1.20, 2.3.1.22, 2.3.1.26 | Hanpo2_74573 | -
diacylglycerol acyltransferase (1-16:1, 2-18:1, 3-18:1), ER membrane | oleoyl-CoA + diglyceride (1-16:1, 2-18:1) -> coenzyme A + triglyceride (1-16:1, 2-18:1, 3-18:1) | endoplasmic reticulum membrane | 2.3.1.20, 2.3.1.22, 2.3.1.26 | Hanpo2_74573 | -
diacylglycerol acyltransferase (1-18:0, 2-16:1, 3-18:1), ER membrane | oleoyl-CoA + diglyceride (1-18:0, 2-16:1) -> coenzyme A + triglyceride (1-18:0, 2-16:1, 3-18:1) | endoplasmic reticulum membrane | 2.3.1.20, 2.3.1.22, 2.3.1.26 | Hanpo2_74573 | -
diacylglycerol acyltransferase (1-18:0, 2-18:1, 3-18:1), ER membrane | oleoyl-CoA + diglyceride (1-18:0, 2-18:1) -> coenzyme A + triglyceride (1-18:0, 2-18:1, 3-18:1) | endoplasmic reticulum membrane | 2.3.1.20, 2.3.1.22, 2.3.1.26 | Hanpo2_74573 | -
diacylglycerol acyltransferase (1-18:1, 2-16:1, 3-18:1), ER membrane | oleoyl-CoA + diglyceride (1-18:1, 2-16:1) -> coenzyme A + triglyceride (1-18:1, 2-16:1, 3-18:1) | endoplasmic reticulum membrane | 2.3.1.20, 2.3.1.22, 2.3.1.26 | Hanpo2_74573 | -
diacylglycerol acyltransferase (1-18:1, 2-18:1, 3-18:1), ER membrane | oleoyl-CoA + diglyceride (1-18:1, 2-18:1) -> coenzyme A + triglyceride (1-18:1, 2-18:1, 3-18:1) | endoplasmic reticulum membrane | 2.3.1.20, 2.3.1.22, 2.3.1.26 | Hanpo2_74573 | -
ergosteryl ester hydrolase (16:1), lipid particle | ergosteryl palmitoleate + H2O -> ergosterol + H+ + palmitoleate | lipid particle | 3.1.1.13 | Hanpo2_15895 or Hanpo2_16512 or Hanpo2_47173 | -
ergosteryl ester hydrolase (18:1), lipid particle | H2O + ergosteryl oleate -> ergosterol + H+ + oleate | lipid particle | 3.1.1.13 | Hanpo2_15895 or Hanpo2_16512 or Hanpo2_47173 | -
TAG lipase (1-16:0, 2-16:1, 3-16:0), lipid particle | triglyceride (1-16:0, 2-16:1, 3-16:0) + H2O -> H+ + palmitate + diglyceride (1-16:0, 2-16:1) | lipid particle | 3.1.1.-, 3.1.1.3 | Hanpo2_16477 or Hanpo2_16477 or Hanpo2_16495 | -
TAG lipase (1-16:0, 2-16:1, 3-16:1), lipid particle | triglyceride (1-16:0, 2-16:1, 3-16:1) + H2O -> H+ + palmitoleate + diglyceride (1-16:0, 2-16:1) | lipid particle | 3.1.1.-, 3.1.1.3 | Hanpo2_16477 or Hanpo2_16477 | -
TAG lipase (1-16:0, 2-16:1, 3-18:0), lipid particle | triglyceride (1-16:0, 2-16:1, 3-18:0) + H2O -> H+ + stearate + diglyceride (1-16:0, 2-16:1) | lipid particle | 3.1.1.-, 3.1.1.3 | Hanpo2_16477 or Hanpo2_16477 | -
TAG lipase (1-16:0, 2-16:1, 3-18:1), lipid particle | triglyceride (1-16:0, 2-16:1, 3-18:1) + H2O -> H+ + oleate + diglyceride (1-16:0, 2-16:1) | lipid particle | 3.1.1.-, 3.1.1.3 | Hanpo2_16477 or Hanpo2_16477 | -
TAG lipase (1-16:1, 2-16:1, 3-16:0), lipid particle | triglyceride (1-16:1, 2-16:1, 3-16:0) + H2O -> H+ + palmitate + diglyceride (1-16:1, 2-16:1) | lipid particle | 3.1.1.-, 3.1.1.3 | Hanpo2_16477 or Hanpo2_16477 | -
TAG lipase (1-16:1, 2-16:1, 3-16:1), lipid particle | triglyceride (1-16:1, 2-16:1, 3-16:1) + H2O -> H+ + palmitoleate + diglyceride (1-16:1, 2-16:1) | lipid particle | 3.1.1.-, 3.1.1.3 | Hanpo2_16477 or Hanpo2_16477 | -
TAG lipase (1-16:1, 2-16:1, 3-18:0), lipid particle | triglyceride (1-16:1, 2-16:1, 3-18:0) + H2O -> H+ + stearate + diglyceride (1-16:1, 2-16:1) | lipid particle | 3.1.1.-, 3.1.1.3 | Hanpo2_16477 or Hanpo2_16477 | -
TAG lipase (1-16:1, 2-16:1, 3-18:1), lipid particle | triglyceride (1-16:1, 2-16:1, 3-18:1) + H2O -> H+ + oleate + diglyceride (1-16:1, 2-16:1) | lipid particle | 3.1.1.-, 3.1.1.3 | Hanpo2_16477 or Hanpo2_16477 | -
TAG lipase (1-18:0, 2-16:1, 3-16:0), lipid particle | triglyceride (1-18:0, 2-16:1, 3-16:0) + H2O -> H+ + palmitate + diglyceride (1-18:0, 2-16:1) | lipid particle | 3.1.1.-, 3.1.1.3 | Hanpo2_16477 or Hanpo2_16477 | -
TAG lipase (1-18:0, 2-16:1, 3-16:1), lipid particle | triglyceride (1-18:0, 2-16:1, 3-16:1) + H2O -> H+ + palmitoleate + diglyceride (1-18:0, 2-16:1) | lipid particle | 3.1.1.-, 3.1.1.3 | Hanpo2_16477 or Hanpo2_16477 | -
TAG lipase (1-18:0, 2-16:1, 3-18:0), lipid particle | triglyceride (1-18:0, 2-16:1, 3-18:0) + H2O -> H+ + stearate + diglyceride (1-18:0, 2-16:1) | lipid particle | 3.1.1.-, 3.1.1.3 | Hanpo2_16477 or Hanpo2_16477 | -
TAG lipase (1-18:0, 2-16:1, 3-18:1), lipid particle | triglyceride (1-18:0, 2-16:1, 3-18:1) + H2O -> H+ + oleate + diglyceride (1-18:0, 2-16:1) | lipid particle | 3.1.1.-, 3.1.1.3 | Hanpo2_16477 or Hanpo2_16477 | -
TAG lipase (1-18:1, 2-16:1, 3-16:0), lipid particle | triglyceride (1-18:1, 2-16:1, 3-16:0) + H2O -> H+ + palmitate + diglyceride (1-18:1, 2-16:1) | lipid particle | 3.1.1.-, 3.1.1.3 | Hanpo2_16477 or Hanpo2_16477 | -
TAG lipase (1-18:1, 2-16:1, 3-16:1), lipid particle | triglyceride (1-18:1, 2-16:1, 3-16:1) + H2O -> H+ + palmitoleate + diglyceride (1-18:1, 2-16:1) | lipid particle | 3.1.1.-, 3.1.1.3 | Hanpo2_16477 or Hanpo2_16477 | -
TAG lipase (1-18:1, 2-16:1, 3-18:0), lipid particle | triglyceride (1-18:1, 2-16:1, 3-18:0) + H2O -> H+ + stearate + diglyceride (1-18:1, 2-16:1) | lipid particle | 3.1.1.-, 3.1.1.3 | Hanpo2_16477 or Hanpo2_16477 | -
TAG lipase (1-18:1, 2-16:1, 3-18:1), lipid particle | triglyceride (1-18:1, 2-16:1, 3-18:1) + H2O -> H+ + oleate + diglyceride (1-18:1, 2-16:1) | lipid particle | 3.1.1.-, 3.1.1.3 | Hanpo2_16477 or Hanpo2_16477 | -
TAG lipase (1-16:0, 2-18:1, 3-16:0), lipid particle | triglyceride (1-16:0, 2-18:1, 3-16:0) + H2O -> H+ + palmitate + diglyceride (1-16:0, 2-18:1) | lipid particle | 3.1.1.-, 3.1.1.3 | Hanpo2_16477 or Hanpo2_16477 | -
TAG lipase (1-16:0, 2-18:1, 3-16:1), lipid particle | triglyceride (1-16:0, 2-18:1, 3-16:1) + H2O -> H+ + palmitoleate + diglyceride (1-16:0, 2-18:1) | lipid particle | 3.1.1.-, 3.1.1.3 | Hanpo2_16477 or Hanpo2_16477 | -
TAG lipase (1-16:0, 2-18:1, 3-18:0), lipid particle | triglyceride (1-16:0, 2-18:1, 3-18:0) + H2O -> H+ + stearate + diglyceride (1-16:0, 2-18:1) | lipid particle | 3.1.1.-, 3.1.1.3 | Hanpo2_16477 or Hanpo2_16477 | -
TAG lipase (1-16:0, 2-18:1, 3-18:1), lipid particle | triglyceride (1-16:0, 2-18:1, 3-18:1) + H2O -> H+ + oleate + diglyceride (1-16:0, 2-18:1) | lipid particle | 3.1.1.-, 3.1.1.3 | Hanpo2_16477 or Hanpo2_16477 | -
TAG lipase (1-16:1, 2-18:1, 3-16:0), lipid particle | triglyceride (1-16:1, 2-18:1, 3-16:0) + H2O -> H+ + palmitate + diglyceride (1-16:1, 2-18:1) | lipid particle | 3.1.1.-, 3.1.1.3 | Hanpo2_16477 or Hanpo2_16477 | -
TAG lipase (1-16:1, 2-18:1, 3-16:1), lipid particle | triglyceride (1-16:1, 2-18:1, 3-16:1) + H2O -> H+ + palmitoleate + diglyceride (1-16:1, 2-18:1) | lipid particle | 3.1.1.-, 3.1.1.3 | Hanpo2_16477 or Hanpo2_16477 | -
TAG lipase (1-16:1, 2-18:1, 3-18:0), lipid particle | triglyceride (1-16:1, 2-18:1, 3-18:0) + H2O -> H+ + stearate + diglyceride (1-16:1, 2-18:1) | lipid particle | 3.1.1.-, 3.1.1.3 | Hanpo2_16477 or Hanpo2_16477 | -
TAG lipase (1-16:1, 2-18:1, 3-18:1), lipid particle | triglyceride (1-16:1, 2-18:1, 3-18:1) + H2O -> H+ + oleate + diglyceride (1-16:1, 2-18:1) | lipid particle | 3.1.1.-, 3.1.1.3 | Hanpo2_16477 or Hanpo2_16477 | -
TAG lipase (1-18:0, 2-18:1, 3-16:0), lipid particle | triglyceride (1-18:0, 2-18:1, 3-16:0) + H2O -> H+ + palmitate + diglyceride (1-18:0, 2-18:1) | lipid particle | 3.1.1.-, 3.1.1.3 | Hanpo2_16477 or Hanpo2_16477 | -
TAG lipase (1-18:0, 2-18:1, 3-16:1), lipid particle | triglyceride (1-18:0, 2-18:1, 3-16:1) + H2O -> H+ + palmitoleate + diglyceride (1-18:0, 2-18:1) | lipid particle | 3.1.1.-, 3.1.1.3 | Hanpo2_16477 or Hanpo2_16477 | -
TAG lipase (1-18:0, 2-18:1, 3-18:0), lipid particle | triglyceride (1-18:0, 2-18:1, 3-18:0) + H2O -> H+ + stearate + diglyceride (1-18:0, 2-18:1) | lipid particle | 3.1.1.-, 3.1.1.3 | Hanpo2_16477 or Hanpo2_16477 | -
TAG lipase (1-18:0, 2-18:1, 3-18:1), lipid particle | triglyceride (1-18:0, 2-18:1, 3-18:1) + H2O -> H+ + oleate + diglyceride (1-18:0, 2-18:1) | lipid particle | 3.1.1.-, 3.1.1.3 | Hanpo2_16477 or Hanpo2_16477 | -
TAG lipase (1-18:1, 2-18:1, 3-16:0), lipid particle | triglyceride (1-18:1, 2-18:1, 3-16:0) + H2O -> H+ + palmitate + diglyceride (1-18:1, 2-18:1) | lipid particle | 3.1.1.-, 3.1.1.3 | Hanpo2_16477 or Hanpo2_16477 | -
TAG lipase (1-18:1, 2-18:1, 3-16:1), lipid particle | triglyceride (1-18:1, 2-18:1, 3-16:1) + H2O -> H+ + palmitoleate + diglyceride (1-18:1, 2-18:1) | lipid particle | 3.1.1.-, 3.1.1.3 | Hanpo2_16477 or Hanpo2_16477 | -
TAG lipase (1-18:1, 2-18:1, 3-18:0), lipid particle | triglyceride (1-18:1, 2-18:1, 3-18:0) + H2O -> H+ + stearate + diglyceride (1-18:1, 2-18:1) | lipid particle | 3.1.1.-, 3.1.1.3 | Hanpo2_16477 or Hanpo2_16477 | -
TAG lipase (1-18:1, 2-18:1, 3-18:1), lipid particle | triglyceride (1-18:1, 2-18:1, 3-18:1) + H2O -> H+ + oleate + diglyceride (1-18:1, 2-18:1) | lipid particle | 3.1.1.-, 3.1.1.3 | Hanpo2_16477 or Hanpo2_16477 | -
PC phospholipase A2 (1-16:0, 2-16:1), lipid particle | H2O + phosphatidylcholine (1-16:0, 2-16:1) -> H+ + palmitoleate + 1-acylglycerophosphocholine (16:0) | lipid particle | 3.1.1.3 | Hanpo2_16477 | -
PC phospholipase A2 (1-16:1, 2-16:1), lipid particle | H2O + phosphatidylcholine (1-16:1, 2-16:1) -> H+ + palmitoleate + 1-acylglycerophosphocholine (16:1) | lipid particle | 3.1.1.3 | Hanpo2_16477 | -
PC phospholipase A2 (1-18:0, 2-16:1), lipid particle | H2O + phosphatidylcholine (1-18:0, 2-16:1) -> H+ + palmitoleate + 1-acylglycerophosphocholine (18:0) | lipid particle | 3.1.1.3 | Hanpo2_16477 | -
PC phospholipase A2 (1-18:1, 2-16:1), lipid particle | H2O + phosphatidylcholine (1-18:1, 2-16:1) -> H+ + palmitoleate + 1-acylglycerophosphocholine (18:1) | lipid particle | 3.1.1.3 | Hanpo2_16477 | -
PC phospholipase A2 (1-16:0, 2-18:1), lipid particle | H2O + phosphatidylcholine (1-16:0, 2-18:1) -> H+ + oleate + 1-acylglycerophosphocholine (16:0) | lipid particle | 3.1.1.3 | Hanpo2_16477 | -
PC phospholipase A2 (1-16:1, 2-18:1), lipid particle | H2O + phosphatidylcholine (1-16:1, 2-18:1) -> H+ + oleate + 1-acylglycerophosphocholine (16:1) | lipid particle | 3.1.1.3 | Hanpo2_16477 | -
PC phospholipase A2 (1-18:0, 2-18:1), lipid particle | H2O + phosphatidylcholine (1-18:0, 2-18:1) -> H+ + oleate + 1-acylglycerophosphocholine (18:0) | lipid particle | 3.1.1.3 | Hanpo2_16477 | -
PC phospholipase A2 (1-18:1, 2-18:1), lipid particle | H2O + phosphatidylcholine (1-18:1, 2-18:1) -> H+ + oleate + 1-acylglycerophosphocholine (18:1) | lipid particle | 3.1.1.3 | Hanpo2_16477 | -
PE phospholipase A2 (1-16:0, 2-16:1), lipid particle | H2O + phosphatidylethanolamine (1-16:0, 2-16:1) -> H+ + palmitoleate + 1-acylglycerophosphoethanolamine (16:0) | lipid particle | 3.1.1.3 | Hanpo2_16477 or Hanpo2_16847 | -
PE phospholipase A2 (1-16:1, 2-16:1), lipid particle | H2O + phosphatidylethanolamine (1-16:1, 2-16:1) -> H+ + palmitoleate + 1-acylglycerophosphoethanolamine (16:1) | lipid particle | 3.1.1.3 | Hanpo2_16477 or Hanpo2_16847 | -
PE phospholipase A2 (1-18:0, 2-16:1), lipid particle | H2O + phosphatidylethanolamine (1-18:0, 2-16:1) -> H+ + palmitoleate + 1-acylglycerophosphoethanolamine (18:0) | lipid particle | 3.1.1.3 | Hanpo2_16477 or Hanpo2_16847 | -
PE phospholipase A2 (1-18:1, 2-16:1), lipid particle | H2O + phosphatidylethanolamine (1-18:1, 2-16:1) -> H+ + palmitoleate + 1-acylglycerophosphoethanolamine (18:1) | lipid particle | 3.1.1.3 | Hanpo2_16477 or Hanpo2_16847 | -
PE phospholipase A2 (1-16:0, 2-18:1), lipid particle | H2O + phosphatidylethanolamine (1-16:0, 2-18:1) -> H+ + oleate + 1-acylglycerophosphoethanolamine (16:0) | lipid particle | 3.1.1.3 | Hanpo2_16477 | -
PE phospholipase A2 (1-16:1, 2-18:1), lipid particle | H2O + phosphatidylethanolamine (1-16:1, 2-18:1) -> H+ + oleate + 1-acylglycerophosphoethanolamine (16:1) | lipid particle | 3.1.1.3 | Hanpo2_16477 or Hanpo2_16847 | -
PE phospholipase A2 (1-18:0, 2-18:1), lipid particle | H2O + phosphatidylethanolamine (1-18:0, 2-18:1) -> H+ + oleate + 1-acylglycerophosphoethanolamine (18:0) | lipid particle | 3.1.1.3 | Hanpo2_16477 | -
PE phospholipase A2 (1-18:1, 2-18:1), lipid particle | H2O + phosphatidylethanolamine (1-18:1, 2-18:1) -> H+ + oleate + 1-acylglycerophosphoethanolamine (18:1) | lipid particle | 3.1.1.3 | Hanpo2_16477 | -

Genes: Hanpo2_74573, Hanpo2_24996, Hanpo2_98776, Hanpo2_95311, Hanpo2_94362, Hanpo2_15427, Hanpo2_76299, Hanpo2_76469, Hanpo2_11793, Hanpo2_16153, Hanpo2_16318, Hanpo2_16447, Hanpo2_16559, Hanpo2_98634, Hanpo2_17351, Hanpo2_17472, Hanpo2_16477, Hanpo2_15895, Hanpo2_16512, Hanpo2_47173, Hanpo2_16495, Hanpo2_16847

Subsystem: Steroid biosynthesis